A KEGG organism pathway
Organism: Ficedula albicollis (collared flycatcher) (Eukaryotes > Animals > Birds > Passeriformes)
Derived from the reference map by orthology, which does not show that the pathway is active here.

## Interactions and regulation (reference wiring, genes placed by orthology)
* Key: -> activation, -| inhibition, => induced expression, =| repressed expression, --- binding, -+- dissociation, ..> indirect effect, -/- lost interaction, ... state change.
* LPAR1/101814928 [LPAR1] is linked to 1-Acyl-sn-glycerol 3-phosphate (relation type not given)
* LPAR1/101814928 [LPAR1] -> GNAI3/GNAI2/GNAI1
* GNAI3/GNAI2/GNAI1 -> HRAS/KRAS/NRAS
* HRAS/KRAS/NRAS -> RAF1
* RAF1 -> MAP2K1/MAP2K2
* MAP2K1/MAP2K2 -> MAPK1
* MAPK1 -| GJA1/GJD2/101813332 [GJD2] (phosphorylation)
* GJA1/GJD2/101813332 [GJD2] --- GJA1/GJD2/101813332 [GJD2]; TJP1
* GJA1 --- GJA1
* EGF group (EGF, PDGFA, PDGFB, PDGFD, PDGFC) -> EGFR/PDGFRA/PDGFRB
* EGFR/PDGFRA/PDGFRB -> GRB2; SRC
* GRB2 -> SOS1/SOS2
* SOS1/SOS2 -> HRAS/KRAS/NRAS
* SRC -> MAP3K2
* SRC ..> GJA1/GJD2/101813332 [GJD2]
* MAP3K2 -> MAP2K5
* MAP2K5 -> 101806540 [MAPK7]
* 101806540 [MAPK7] -| GJA1/GJD2/101813332 [GJD2] (phosphorylation)
* CSNK1D -> GJA1 (phosphorylation)
* GJA1 --- TUBA4A group (TUBA4A, TUBA1A, TUBAL3, TUBA8, TUBA1C, 101812477 [TUBA], 101812670 [TUBA], 101816577 [TUBA], 101820289 [TUBA]); TUBB2B group (TUBB2B, TUBB4B, TUBB1, TUBB6, TUBB3, 101806546 [TUBB], 101812682 [TUBB])
* ADRB1 is linked to L-Noradrenaline (relation type not given)
* ADRB1 -> GNAS
* GNAS -> ADCY1 group (ADCY1, ADCY2, ADCY5, ADCY6, ADCY7, ADCY8, ADCY9)
* ADCY1 group is linked to PRKACB via 3',5'-Cyclic AMP
* PRKACB ..> GJA1/GJD2/101813332 [GJD2]
* CDK1 -| GJA1/GJD2/101813332 [GJD2] (phosphorylation)
* DRD1 is linked to Dopamine (relation type not given)
* DRD1 -> GNAS
* DRD2 is linked to Dopamine (relation type not given)
* DRD2 -> GNAI3/GNAI2/GNAI1
* GNAI3/GNAI2/GNAI1 -| ADCY1 group
* HTR2A/HTR2B/HTR2C is linked to Serotonin (relation type not given)
* HTR2A/HTR2B/HTR2C -> GNAQ/GNA11
* GNAQ/GNA11 -> PLCB2/PLCB4/PLCB1
* PLCB2/PLCB4/PLCB1 is linked to PRKCA/PRKCB via Diacylglycerol
* PLCB2/PLCB4/PLCB1 is linked to ITPR1/ITPR2/ITPR3 via D-myo-Inositol 1,4,5-trisphosphate
* PRKCA/PRKCB ..> GJA1/GJD2/101813332 [GJD2]
* ITPR1/ITPR2/ITPR3 is linked to PRKCA/PRKCB via Calcium cation
* GRM1/GRM5 is linked to L-Glutamate (relation type not given)
* GRM1/GRM5 -> GNAQ/GNA11
* GUCY1A2 group (GUCY1A2, GUCY1A1, GUCY1B1, 101818523 [GUCY1B]) is linked to PRKG1/PRKG2 via 3',5'-Cyclic GMP
* GUCY1A2 group is linked to Nitric oxide (relation type not given)
* PRKG1/PRKG2 ..> GJA1/GJD2/101813332 [GJD2]

## Genes
* GJA1 (101814735): gap junction protein alpha 1 [K07372]
* GJD2 (101808470): gap junction protein delta 2 [K07373]
* 101813332: gap junction delta-2 protein-like [K07373]
* 101814928: lysophosphatidic acid receptor 1 [K04289]
* LPAR1 (101819651): lysophosphatidic acid receptor 1 [K04289]
* GNAI3 (101806522): G protein subunit alpha i3 [K04630]
* GNAI2 (101807650): G protein subunit alpha i2 [K04630]
* GNAI1 (101818889): guanine nucleotide-binding protein G(i) subunit alpha-1 [K04630]
* PDGFA (101810376): platelet derived growth factor subunit A [K04359]
* PDGFB (101815450): platelet derived growth factor subunit B [K17386]
* PDGFD (101806397): platelet derived growth factor D [K05450]
* PDGFC (101808607): platelet derived growth factor C [K05450]
* EGF (101819290): epidermal growth factor [K04357]
* PDGFRA (101820996): platelet derived growth factor receptor alpha [K04363; EC 2.7.10.1]
* PDGFRB (101809926): platelet derived growth factor receptor beta [K05089; EC 2.7.10.1]
* EGFR (101818290): epidermal growth factor receptor [K04361; EC 2.7.10.1]
* GRB2 (101812321): growth factor receptor bound protein 2 [K04364]
* SOS1 (101809111): SOS Ras/Rac guanine nucleotide exchange factor 1 [K03099]
* SOS2 (101818186): SOS Ras/Rho guanine nucleotide exchange factor 2 [K03099]
* HRAS (101811520): HRas proto-oncogene, GTPase [K02833]
* KRAS (101809651): KRAS proto-oncogene, GTPase [K07827]
* NRAS (101813585): neuroblastoma RAS viral oncogene homolog [K07828]
* RAF1 (101816261): Raf-1 proto-oncogene, serine/threonine kinase [K04366; EC 2.7.11.1]
* MAP2K1 (101816905): mitogen-activated protein kinase kinase 1 [K04368; EC 2.7.12.2]
* MAP2K2 (101820507): mitogen-activated protein kinase kinase 2 [K04369; EC 2.7.12.2]
* MAPK1 (101815088): mitogen-activated protein kinase 1 [K04371; EC 2.7.11.24]
* SRC (101809008): SRC proto-oncogene, non-receptor tyrosine kinase [K05704; EC 2.7.10.2]
* MAP3K2 (101811653): mitogen-activated protein kinase kinase kinase 2 [K04420; EC 2.7.11.25]
* MAP2K5 (101815546): mitogen-activated protein kinase kinase 5 [K04463; EC 2.7.12.2]
* 101806540: mitogen-activated protein kinase 7-like [K04464; EC 2.7.11.24]
* TUBA4A (101807389): tubulin alpha-4A chain [K07374]
* TUBA1A (101812141): tubulin alpha 1a [K07374]
* 101812477: tubulin alpha-1A chain [K07374]
* 101812670: tubulin alpha-1C chain [K07374]
* 101816577: tubulin alpha-5 chain-like [K07374]
* TUBAL3 (101818030): tubulin alpha like 3 [K07374]
* TUBA8 (101819141): tubulin alpha 8 [K07374]
* TUBA1C (101819979): tubulin alpha-8 chain [K07374]
* 101820289: tubulin alpha-3 chain [K07374]
* 101806546: tubulin beta-2 chain [K07375]
* TUBB2B (101807486): tubulin beta 2B class IIb [K07375]
* TUBB4B (101809271): tubulin beta 4B class IVb [K07375]
* TUBB1 (101809560): tubulin beta 1 class VI [K07375]
* 101812682: tubulin beta-3 chain [K07375]
* TUBB6 (101814935): tubulin beta 6 class V [K07375]
* TUBB3 (101815800): tubulin beta 3 class III [K07375]
* CSNK1D (101820301): casein kinase 1 delta [K08959; EC 2.7.11.1]
* CDK1 (101821925): cyclin dependent kinase 1 [K02087; EC 2.7.11.22, 2.7.11.23]
* TJP1 (101816839): tight junction protein 1 [K05701]
* ADRB1 (101805929): adrenoceptor beta 1 [K04141]
* DRD1 (101806372): dopamine receptor D1 [K04144]
* GNAS (101810765): GNAS complex locus [K04632]
* DRD2 (101806581): dopamine receptor D2 [K04145]
* ADCY1 (101807752): adenylate cyclase 1 [K08041; EC 4.6.1.1]
* ADCY2 (101808400): adenylate cyclase 2 [K08042; EC 4.6.1.1]
* ADCY5 (101807084): adenylate cyclase 5 [K08045; EC 4.6.1.1]
* ADCY6 (101810909): adenylate cyclase 6 [K08046; EC 4.6.1.1]
* ADCY7 (101816007): adenylate cyclase 7 [K08047; EC 4.6.1.1]
* ADCY8 (101809046): adenylate cyclase 8 [K08048; EC 4.6.1.1]
* ADCY9 (101818533): adenylate cyclase 9 [K08049; EC 4.6.1.1]
* PRKACB (101821736): protein kinase cAMP-activated catalytic subunit beta [K04345; EC 2.7.11.11]
* HTR2A (101809829): 5-hydroxytryptamine receptor 2A [K04157]
* HTR2B (101812767): 5-hydroxytryptamine receptor 2B [K04157]
* HTR2C (101814868): 5-hydroxytryptamine receptor 2C [K04157]
* GRM1 (101807135): glutamate metabotropic receptor 1 [K04603]
* GRM5 (101814322): glutamate metabotropic receptor 5 [K04604]
* GNA11 (101818273): guanine nucleotide-binding protein subunit alpha-11 [K04635]
* GNAQ (101809288): guanine nucleotide-binding protein G(q) subunit alpha [K04634]
* PLCB2 (101806047): phospholipase C beta 2 [K05858; EC 3.1.4.11]
* PLCB4 (101812094): phospholipase C beta 4 [K05858; EC 3.1.4.11]
* PLCB1 (101816169): phospholipase C beta 1 [K05858; EC 3.1.4.11]
* ITPR1 (101816592): inositol 1,4,5-trisphosphate receptor type 1 [K04958]
* ITPR2 (101811180): inositol 1,4,5-trisphosphate receptor type 2 [K04959]
* ITPR3 (101809694): inositol 1,4,5-trisphosphate receptor type 3 [K04960]
* PRKCA (101810891): protein kinase C alpha [K02677; EC 2.7.11.13]
* PRKCB (101820883): protein kinase C beta [K19662; EC 2.7.11.13]
* GUCY1A2 (101812872): guanylate cyclase 1 soluble subunit alpha 2 [K12318; EC 4.6.1.2]
* GUCY1A1 (101814320): guanylate cyclase 1 soluble subunit alpha [K12318; EC 4.6.1.2]
* GUCY1B1 (101815504): guanylate cyclase 1 soluble subunit beta [K12319; EC 4.6.1.2]
* 101818523: guanylate cyclase soluble subunit beta-2-like [K12319; EC 4.6.1.2]
* PRKG1 (101816835): protein kinase, cGMP-dependent, type I [K07376; EC 2.7.11.12]
* PRKG2 (101813345): protein kinase, cGMP-dependent, type II [K19477; EC 2.7.11.12]

Name of this pathway: Gap junction - Ficedula albicollis (collared flycatcher)
KEGG pathway fab04540
Class: Cellular Processes > Cellular community - eukaryotes
